Acetoin degradation in Micromonospora craterilacus

Class: Ketone degradation. Proteins placed by automatic annotation (unreviewed entries).

Other members. Genes: C1I95_23470 (A0A2W2E8Q1)
